# Chromatin organisation > DNA methylation > RNA-directed DNA methylation (RdDM) pathway > DNA methylation accessory complex (DDR) > component DRD1

Organism: Oryza sativa Japonica Group
Source: MapMan bin assignment (MapMan store resource 541)

Genes assigned to this bin (4):
- LOC107277180 (protein CHROMATIN REMODELING 35)
- LOC4340671 (protein CHROMATIN REMODELING 35)
- LOC4343066 (protein CHROMATIN REMODELING 35)
- LOC9267584 (protein CHROMATIN REMODELING 35)

Identifier: 12.5.1.14.1
Parent bin: Chromatin organisation > DNA methylation > RNA-directed DNA methylation (RdDM) pathway > DNA methylation accessory complex (DDR)
